A KEGG organism pathway
Organism: Halostagnicola larsenii (Prokaryotes > Archaea > Methanobacteriota > Halostagnicola)
Projected from a reference pathway through KEGG orthologs, so not all of it need apply to this organism.

Reactions:
- D-Glucose 1-phosphate <=> D-Glucose 6-phosphate (R08639, EC 5.4.2.2). Catalysed by phosphomannomutase / phosphoglucomutase: HALLA_04830.
- D-Glucose => D-Glucose 6-phosphate. ATP + D-Glucose <=> ADP + D-Glucose 6-phosphate (R00299, EC 2.7.1.2). Catalysed by glucokinase: HALLA_17595.
- D-Glucose 6-phosphate <=> D-Fructose 6-phosphate (R00771, EC 5.3.1.9). Catalysed by glucose-6-phosphate isomerase: HALLA_08805.
- UDP-glucose + D-Glucose 6-phosphate => alpha,alpha'-Trehalose 6-phosphate. UDP-glucose + alpha-D-Glucose 6-phosphate <=> UDP + alpha,alpha'-Trehalose 6-phosphate (R02737, EC 2.4.1.15). Catalysed by trehalose 6-phosphate synthase: HALLA_19765.
- alpha,alpha'-Trehalose 6-phosphate => alpha,alpha-Trehalose. alpha,alpha'-Trehalose 6-phosphate + H2O <=> alpha,alpha-Trehalose + Orthophosphate (R02778, EC 3.1.3.12). Catalysed by trehalose 6-phosphate phosphatase: HALLA_19770.
- Cellobiose => D-Glucose. Cellobiose + H2O <=> 2 D-Glucose (R00306, EC 3.2.1.21). Catalysed by beta-glucosidase: HALLA_03250, HALLA_12845.
- Cellulose => Cellodextrin. Cellulose + H2O <=> Cellulose + Cellodextrin (R11307, EC 3.2.1.4). Catalysed by endoglucanase: HALLA_01325.
- Cellodextrin => Cellobiose + D-Glucose. Cellodextrin + (n-2) H2O <=> (n-2) D-Glucose + Cellobiose (R02887, EC 3.2.1.21). Catalysed by beta-glucosidase: HALLA_03250, HALLA_12845.
- Cellodextrin <=> Cellobiose (R11308, EC 3.2.1.4). Catalysed by endoglucanase: HALLA_01325.
- Starch => D-Glucose. Starch + H2O <=> D-Glucose + Starch (R01790, EC 3.2.1.3). Catalysed by glucoamylase: HALLA_06600; glucan 1,4-alpha-glucosidase: HALLA_03285.
- Starch <=> Dextrin + Maltose (R02112, EC 3.2.1.1). Catalysed by alpha-amylase: HALLA_17420.
- Maltose => D-Glucose. Maltose + H2O <=> 2 D-Glucose (R00028, EC 3.2.1.20). Catalysed by alpha-glucosidase: HALLA_18140.
- Dextrin => D-Glucose. Dextrin + H2O <=> D-Glucose + Dextrin (R01791, EC 3.2.1.3). Catalysed by glucoamylase: HALLA_06600; glucan 1,4-alpha-glucosidase: HALLA_03285.
- Maltodextrin => Maltose. Maltodextrin + H2O <=> Maltose (R11262, EC 3.2.1.1). Catalysed by alpha-amylase: HALLA_17420.
- Sucrose => D-Glucose + D-Fructose. Sucrose + H2O <=> D-Fructose + D-Glucose (R00801, EC 3.2.1.20). Catalysed by alpha-glucosidase: HALLA_18140.
- D-Fructose => D-Fructose 6-phosphate. ATP + D-Fructose <=> ADP + D-Fructose 6-phosphate (R00760, EC 2.7.1.4). Catalysed by fructokinase: HALLA_04195.
- Sucrose => Levan + D-Glucose. D-Glucose + Levan <=> Sucrose + Levan (R05140, EC 2.4.1.10). Catalysed by levansucrase: HALLA_03955.
- beta-D-Glucoside => D-Glucose. beta-D-Glucoside + H2O <=> D-Glucose + ROH (R03527, EC 3.2.1.21). Catalysed by beta-glucosidase: HALLA_03250, HALLA_12845.

Compounds on the reference map, across all species:
UDP-glucose; D-Glucose; D-Fructose 6-phosphate; Sucrose; D-Glucose 6-phosphate; D-Fructose; D-Glucose 1-phosphate; Cellobiose; Maltose; Isomaltose; Starch; Dextran; GDP-glucose; ADP-glucose; CDP-glucose; beta-D-Glucose 1-phosphate; alpha,alpha'-Trehalose 6-phosphate; Amylose; Dextrin; Cellulose; beta-D-Glucoside; 1,3-beta-D-Glucan; Cyclomaltodextrin; alpha,alpha-Trehalose; alpha-D-Glucose 1,6-bisphosphate; Levanbiose; Cellodextrin; Maltodextrin; Sucrose 6'-phosphate; Maltose 6'-phosphate; (2,1-beta-D-Fructosyl)n; 6-Phospho-beta-D-glucosyl-(1,4)-D-glucose; 3-Ketosucrose; Levan; 1-alpha-D-[(1->4)-alpha-D-Glucosyl](n-1)-alpha-D-glucopyranoside; Sucrose 6-phosphate; alpha-Maltose 1-phosphate

This pathway is Starch and sucrose metabolism - Halostagnicola larsenii.
KEGG pathway hlr00500
Class: Metabolism > Carbohydrate metabolism

Related pathways:
- Glycolysis / Gluconeogenesis; Amino sugar and nucleotide sugar metabolism
